# Secondary metabolism > terpenoids > methylerythritol phosphate (MEP) pathway > 1-deoxy-d-xylulose 5-phosphate import

Organism: Physcomitrium patens
Source: MapMan bin assignment (MapMan store resource 542)

Secondary metabolism > terpenoids > methylerythritol phosphate (MEP) pathway > 1-deoxy-d-xylulose 5-phosphate import > D-xylulose kinase (3):
pp3c13_15890v3.1, pp3c4_10480v3.1, pp3c4_10497v3.1

Identifier: 9.1.2.1
Parent bin: Secondary metabolism > terpenoids > methylerythritol phosphate (MEP) pathway
Child terms with annotated genes: Secondary metabolism > terpenoids > methylerythritol phosphate (MEP) pathway > 1-deoxy-d-xylulose 5-phosphate import > D-xylulose kinase (3)
